Organism: Anaeromyces robustus. Proteins placed by automatic annotation (unreviewed entries).

Sub-pathway: D-glyceraldehyde 3-phosphate and acetaldehyde from 2-deoxy-alpha-D-ribose 1-phosphate
Step 2 of 2: deoxyribose-phosphate aldolase (EC 4.1.2.4). Genes: BCR32DRAFT_329664 (A0A1Y1WR63)
  2-deoxy-D-ribose 5-phosphate = D-glyceraldehyde 3-phosphate + acetaldehyde [RHEA:12821]

Pathway: 2-deoxy-D-ribose 1-phosphate degradation (carbohydrate degradation) in Anaeromyces robustus.
